N-acetylneuraminate degradation in Boudabousia tangfeifanii

Class: Amino-sugar metabolism. Proteins placed by automatic annotation (unreviewed entries).

Sub-pathway: D-fructose 6-phosphate from N-acetylneuraminate
Step 3 of 5: N-acylglucosamine-6-phosphate 2-epimerase (EC 5.1.3.9). Genes: nanE (BK816_05120, A0A1D9MKR9)
  an N-acyl-D-glucosamine 6-phosphate = an N-acyl-D-mannosamine 6-phosphate [RHEA:23932]
Step 5 of 5: glucosamine-6-phosphate deaminase (EC 3.5.99.6). Genes: nagB (BK816_02720, A0A1D9MJ66)
  alpha-D-glucosamine 6-phosphate + H2O = beta-D-fructose 6-phosphate + NH4(+) [RHEA:12172]
